Organism: Eubacterium hominis NSJ-61, genome GCA_014337235.1 (Erysipelotrichia); 2 of 3 orthologous groups of one pathway present.

- ThrB, Homoserine kinase (COG0083; EC 2.7.1.39): H9Q80_10645 (QNM10750.1, 293 aa)
  L-homoserine + ATP = O-phospho-L-homoserine + ADP + H(+)
- ThrC, Threonine synthase (COG0498; EC 4.2.3.1): H9Q80_10650 (QNM10751.1, 497 aa)
  O-phospho-L-homoserine + H2O = L-threonine + phosphate
Not found in this genome: SrkA (COG2334)

Pathway or system: Threonine biosynthesis.
